Multi-process regulation > Programmed Cell Death (PCD) system > BON-interacting PCD co-suppressor (BAP)
Citrus clementina, MapMan bin assignment (PLAZA 5.0)

Identifier: 27.2.6
Parent bin: Multi-process regulation > Programmed Cell Death (PCD) system

Genes assigned to this bin (2):
- LOC18049657 (BON1-associated protein 2)
- LOC18049899 (BON1-associated protein 2)
